Organism: Kingella potus. Proteins placed by automatic annotation (unreviewed entries).

Sub-pathway: L-leucine from 3-methyl-2-oxobutanoate
Step 1 of 4: 2-isopropylmalate synthase (EC 2.3.3.13). Genes: leuA (NCTC13336_02097, A0A377R3W8)
  3-methyl-2-oxobutanoate + acetyl-CoA + H2O = (2S)-2-isopropylmalate + CoA + H(+) [RHEA:21524]
Step 2 of 4: 3-isopropylmalate dehydratase (EC 4.2.1.33). Genes: leuC (NCTC13336_01109, A0A377R1H9), leuD1 (NCTC13336_02130, A0A377R4Q0)
  (2R,3S)-3-isopropylmalate = (2S)-2-isopropylmalate [RHEA:32287]
Step 3 of 4: 3-isopropylmalate dehydrogenase (EC 1.1.1.85). Genes: leuB (NCTC13336_00304, A0A377QZV6)
  (2R,3S)-3-isopropylmalate + NAD(+) = 4-methyl-2-oxopentanoate + CO2 + NADH [RHEA:32271]
Step 4 of 4: branched-chain-amino-acid transaminase (EC 2.6.1.42). Genes: ilvK (NCTC13336_00408, A0A377R1M0)
  L-isoleucine + 2-oxoglutarate = (S)-3-methyl-2-oxopentanoate + L-glutamate [RHEA:24801]
  L-valine + 2-oxoglutarate = 3-methyl-2-oxobutanoate + L-glutamate [RHEA:24813]
  L-leucine + 2-oxoglutarate = 4-methyl-2-oxopentanoate + L-glutamate [RHEA:18321]

Pathway: L-leucine biosynthesis (amino-acid biosynthesis) in Kingella potus.
